Glutathione metabolism in Aliishimia ponticola

Class: Sulfur metabolism. Proteins placed by automatic annotation (unreviewed entries).

Member: glutathione gamma-glutamate hydrolase (EC 3.4.19.13); gamma-glutamyltransferase (EC 2.3.2.2). Genes: ggt (E4Z66_13615, A0A4S4N9Z6)
  glutathione + H2O = L-cysteinylglycine + L-glutamate [RHEA:28807]
  an S-substituted glutathione + H2O = an S-substituted L-cysteinylglycine + L-glutamate [RHEA:59468]
  an N-terminal (5-L-glutamyl)-[peptide] + an alpha-amino acid = 5-L-glutamyl amino acid + an N-terminal L-alpha-aminoacyl-[peptide] [RHEA:23904]
